Membrane bioenergetics in Solibacillus silvestris DSM 12223
Subsystem of EMBL GEMs Solibacillus silvestris DSM 12223, a genome-scale metabolic model of Solibacillus silvestris DSM 12223. It holds 3 reactions and 8 genes.
The model file names no subsystems; reactions are grouped by the subsystem or pathway that their identifiers have in BiGG, VMH, KEGG or MetaCyc, so a group may be only a fragment of its pathway.

- FMN + H+ + Nicotinamide adenine dinucleotide phosphate - reduced -> Nicotinamide adenine dinucleotide phosphate + Flavin mononucleotide reduced in the cytosol. FMN reductase  NADPH dependent, encoded by WP_008406254.1.
- 4 H+ [cytosol] + 0.5 O2 [cytosol] + Menaquinol 7 [cytosol] -> H2O [cytosol] + 4 H+ [extracellular space] + Menaquinone 7 [cytosol]. Menauinol oxidase  72 protons, encoded by WP_008405412.1 and WP_008405413.1 and WP_008405414.1 and WP_008405415.1.
- H+ + Nicotinamide adenine dinucleotide - reduced + Menaquinone 7 -> Nicotinamide adenine dinucleotide + Menaquinol 7 in the cytosol. NADH dehydrogenase  Menaquinone 7  no proton, encoded by WP_008403774.1 or WP_008408653.1 or WP_008408829.1.

Genes: WP_008405412.1, WP_008405413.1, WP_008405414.1, WP_008405415.1, WP_008406254.1, WP_008403774.1, WP_008408653.1, WP_008408829.1